Carbohydrate metabolism > sucrose metabolism > degradation
Helianthus annuus, MapMan bin assignment (PLAZA 5.0)

Identifier: 3.1.4
Parent bin: Carbohydrate metabolism > sucrose metabolism
Child terms with annotated genes: Carbohydrate metabolism > sucrose metabolism > degradation > invertase activities (42); Carbohydrate metabolism > sucrose metabolism > degradation > sucrose synthase (7); Carbohydrate metabolism > sucrose metabolism > degradation > hexokinase (10); Carbohydrate metabolism > sucrose metabolism > degradation > fructose kinase (6)

Carbohydrate metabolism > sucrose metabolism > degradation > invertase activities (42):
- HanXRQChr01g0010141
- HanXRQChr01g0010151
- HanXRQChr03g0081871
- HanXRQChr03g0081911
- HanXRQChr03g0087861
- HanXRQChr04g0109581
- HanXRQChr05g0133551
- HanXRQChr06g0176101
- HanXRQChr07g0203641
- HanXRQChr07g0203661
- HanXRQChr07g0205891
- HanXRQChr07g0207201
- HanXRQChr08g0226131
- HanXRQChr08g0229771
- HanXRQChr09g0252961
- HanXRQChr09g0262031
- HanXRQChr10g0290911
- HanXRQChr12g0368141
- HanXRQChr13g0389051
- HanXRQChr13g0401181
- HanXRQChr13g0401191
- HanXRQChr13g0407161
- HanXRQChr13g0407171
- HanXRQChr13g0407191
- HanXRQChr13g0409961
- HanXRQChr13g0410761
- HanXRQChr14g0430071
- HanXRQChr14g0460131
- HanXRQChr14g0461441
- HanXRQChr15g0478371
- HanXRQChr15g0493771
- HanXRQChr15g0493781
- HanXRQChr16g0498631
- HanXRQChr17g0534701
- HanXRQChr17g0538391
- HanXRQChr17g0538401
- HanXRQChr17g0538411
- HanXRQChr17g0544341
- HanXRQChr17g0547141
- HanXRQChr17g0550731
- HanXRQChr17g0555261
- HanXRQChr17g0567461

Carbohydrate metabolism > sucrose metabolism > degradation > sucrose synthase (7):
- HanXRQChr12g0365681
- HanXRQChr04g0114781
- HanXRQChr01g0001131
- HanXRQChr14g0443371
- HanXRQChr07g0193851
- HanXRQChr12g0354261
- HanXRQChr10g0319811

Carbohydrate metabolism > sucrose metabolism > degradation > hexokinase (10):
HanXRQChr02g0051291 HanXRQChr04g0095871 HanXRQChr06g0184771 HanXRQChr10g0313171 HanXRQChr10g0318921 HanXRQChr12g0355131 HanXRQChr12g0377061 HanXRQChr13g0401481 HanXRQChr14g0438061 HanXRQChr14g0452851

Carbohydrate metabolism > sucrose metabolism > degradation > fructose kinase (6):
HanXRQChr04g0105761 HanXRQChr14g0440331 HanXRQChr07g0206731 HanXRQChr01g0023821 HanXRQChr09g0266931 HanXRQChr11g0343711
